Glycosylphosphatidylinositol-anchor biosynthesis in Terfezia boudieri ATCC MYA-4762

Class: Glycolipid biosynthesis. Proteins placed by automatic annotation (unreviewed entries).

Other members. Genes: L211DRAFT_795712 (A0A3N4L7E4), L211DRAFT_859258 (A0A3N4L7F9), L211DRAFT_770488 (A0A3N4L9H1), L211DRAFT_509877 (A0A3N4LCK5), L211DRAFT_842619 (A0A3N4LDI3), L211DRAFT_839781 (A0A3N4LHR4), L211DRAFT_829598 (A0A3N4LHY5), L211DRAFT_862388 (A0A3N4LJB3), L211DRAFT_862081 (A0A3N4LLD7), L211DRAFT_857387 (A0A3N4LMF8), L211DRAFT_837938 (A0A3N4LMI2), L211DRAFT_787510 (A0A3N4LNC0), L211DRAFT_838288 (A0A3N4LQ93), L211DRAFT_837909 (A0A3N4LQS6), L211DRAFT_121053 (A0A3N4LUN9), L211DRAFT_129305 (A0A3N4LUP7), L211DRAFT_804829 (A0A3N4LZL9), L211DRAFT_844687 (A0A3N4M3L8), L211DRAFT_818532 (A0A3N4M6Y5)
